A KEGG organism pathway
Organism: Hydra vulgaris (swiftwater hydra) (Eukaryotes > Animals > other Eumetazoa > Cnidarians)
Projected from a reference pathway through KEGG orthologs, so not all of it need apply to this organism.

Reaction sequence 1
Step 1: 1-Phosphatidyl-D-myo-inositol => (GlcNAc)1 (Ino-P)1. UDP-N-acetyl-D-glucosamine + 1-Phosphatidyl-D-myo-inositol <=> UDP + G00143 (R05916, EC 2.4.1.198). Catalysed by phosphatidylinositol N-acetylglucosaminyltransferase subunit A: LOC100203340 (100203340); phosphatidylinositol N-acetylglucosaminyltransferase subunit C: LOC101240049 (101240049); phosphatidylinositol N-acetylglucosaminyltransferase subunit Q: LOC100201593 (100201593); phosphatidylinositol N-acetylglucosaminyltransferase subunit P: LOC105843841 (105843841).
Step 2: (GlcNAc)1 (Ino-P)1 => (GlcN)1 (Ino-P)1. G00143 + H2O <=> G00144 + Acetate (R05917, EC 3.5.1.89). Catalysed by N-acetylglucosaminylphosphatidylinositol deacetylase: LOC105843857 (105843857), LOC105847287 (105847287).
Step 3: (GlcN)1 (Ino-P)1 => (GlcN)1 (Ino(acyl)-P)1. G00144 + Palmitoyl-CoA <=> G00145 + CoA (R05918, EC 2.3.-.-). Catalysed by glucosaminylphosphatidylinositol acyltransferase: LOC105844427 (105844427).
Step 4: (GlcN)1 (Ino(acyl)-P)1 => (GlcN)1 (Ino(acyl)-P)1 (Man)1. Dolichyl phosphate D-mannose + G00145 <=> Dolichyl phosphate + G00146 (R05919, EC 2.4.1.-). Catalysed by GPI mannosyltransferase 1 subunit M: LOC100197386 (100197386).
Step 5: (GlcN)1 (Ino(acyl)-P)1 (Man)1 <=> (GlcN)1 (Ino(acyl)-P)1 (Man)2. G00146 + Dolichyl phosphate D-mannose <=> G13128 + Dolichyl phosphate (R12350, EC 2.4.1.-). Catalysed by GPI mannosyltransferase 2: LOC105845831 (105845831).
Step 6: (GlcN)1 (Ino(acyl)-P)1 (Man)2 <=> (GlcN)1 (Ino(acyl)-P)1 (Man)2 (EtN)1 (P)1. G13128 + Phosphatidylethanolamine <=> G00148 + 1,2-Diacyl-sn-glycerol (R12351, EC 2.7.-.-). Catalysed by GPI ethanolamine phosphate transferase 1: LOC105850118 (105850118).
Step 7: (GlcN)1 (Ino(acyl)-P)1 (Man)2 (EtN)1 (P)1 => (GlcN)1 (Ino(acyl)-P)1 (Man)3 (EtN)1 (P)1. Dolichyl phosphate D-mannose + G00148 <=> Dolichyl phosphate + G00149 (R05922, EC 2.4.1.-). Catalysed by GPI mannosyltransferase 3: LOC100210152 (100210152).
Step 8: (GlcN)1 (Ino(acyl)-P)1 (Man)3 (EtN)1 (P)1 => (GlcN)1 (Ino(acyl)-P)1 (Man)3 (EtN)2 (P)2. Phosphatidylethanolamine + G00149 <=> 1,2-Diacyl-sn-glycerol + G13044 (R08107, EC 2.7.-.-). Catalysed by GPI ethanolamine phosphate transferase 2/3 subunit F: LOC101241639 (101241639); GPI ethanolamine phosphate transferase 3 subunit O: LOC100213836 (100213836).
Step 9: (GlcN)1 (Ino(acyl)-P)1 (Man)3 (EtN)2 (P)2 => (GlcN)1 (Ino(acyl)-P)1 (Man)3 (EtN)3 (P)3. Phosphatidylethanolamine + G13044 <=> 1,2-Diacyl-sn-glycerol + G13152 (R12702, EC 2.7.-.-). Catalysed by GPI ethanolamine phosphate transferase 2/3 subunit F: LOC101241639.

Reaction sequence 2 (genes listed for only part of it)
Step 1: C22970 => C22971. Reaction R13398. No gene is listed for this step.
Step 2: C22971 => C22963. Reaction R13399. No gene is listed for this step.
Step 3: C22963 => C22964. C22963 + H2O <=> C22964 + Unsaturated fatty acid (R13394, EC 3.1.1.-). Catalysed by post-GPI attachment to proteins factor 3: LOC101240231 (101240231).
Step 4: C22964 => C22965. C22964 + Stearoyl-CoA <=> C22965 + CoA (R13396, EC 2.3.1.-). Catalysed by post-GPI attachment to proteins factor 2: LOC101237864 (101237864).

Further reactions
(GlcN)1 (Ino(acyl)-P)1 (Man)4 (EtN)1 (P)1 + Phosphatidylethanolamine => (GlcN)1 (Ino(acyl)-P)1 (Man)4 (EtN)2 (P)2. Phosphatidylethanolamine + G00140 <=> 1,2-Diacyl-sn-glycerol + G00141 (R05923, EC 2.7.-.-). Catalysed by GPI ethanolamine phosphate transferase 2/3 subunit F: LOC101241639; GPI ethanolamine phosphate transferase 3 subunit O: LOC100213836.
(GlcN)1 (Ino(acyl)-P)1 (Man)4 (EtN)2 (P)2 + Phosphatidylethanolamine => (GlcN)1 (Ino(acyl)-P)1 (Man)4 (EtN)3 (P)3. Phosphatidylethanolamine + G00141 <=> 1,2-Diacyl-sn-glycerol + G00151 (R05924, EC 2.7.-.-). Catalysed by GPI ethanolamine phosphate transferase 2/3 subunit F: LOC101241639.
C22966 => C22967. C22966 + H2O <=> C22967 + Unsaturated fatty acid (R13395, EC 3.1.1.-). Catalysed by post-GPI attachment to proteins factor 3: LOC101240231.

Other genes on the map
LOC100207269 (100207269): glycosylphosphatidylinositol anchor attachment 1 protein [K05289]
LOC100214507 (100214507): GPI-anchor transamidase [K05290]
LOC100201039 (100201039): GPI transamidase component PIG-T isoform X1 [K05292]
LOC101235748 (101235748): phosphatidylinositol glycan anchor biosynthesis class U protein [K05293]

This pathway is Glycosylphosphatidylinositol (GPI)-anchor biosynthesis - Hydra vulgaris (swiftwater hydra).
KEGG pathway hmg00563
Class: Metabolism > Glycan biosynthesis and metabolism

Cell surface proteins can be attached to the cell membrane via the glycolipid structure called glycosylphosphatidylinositol (GPI) anchor. Hundreds of GPI-anchored proteins have been identified in many eukaryotes ranging from protozoa and fungi to mammals. All protein-linked GPI anchors share a common core structure, characterized by the substructure Man (a1-4) GlcN (a1-6) myo-inositol-1P-lipid. Biosynthesis of GPI anchors proceeds in three stages: (i) preassembly of a GPI precursor in the ER membrane, (ii) attachment of the GPI to the C-terminus of a newly synthesized protein in the lumen of the ER, and (iii) lipid remodeling and/or carbohydrate side-chain modifications in the ER and the Golgi. Defects of GPI anchor biosynthesis gene result in a genetic disorder, paroxysmal nocturnal hemoglobinuria.
